DNA replication in Photobacterium lipolyticum

Class: Genetic information processing. Proteins placed by automatic annotation (unreviewed entries).

Member: ribonucleoside-diphosphate reductase (EC 1.17.4.1). Genes: C9I89_01110 (A0A2T3N4K2)
  a 2'-deoxyribonucleoside 5'-diphosphate + [thioredoxin]-disulfide + H2O = a ribonucleoside 5'-diphosphate + [thioredoxin]-dithiol [RHEA:23252]
Other members. Genes: C9I89_01115 (A0A2T3N4D5)
